Fatty Acid Degradation in Psychroflexus torquis ATCC 700755
Subsystem of EMBL GEMs Psychroflexus torquis ATCC 700755, a genome-scale metabolic model of Psychroflexus torquis ATCC 700755. It holds 3 reactions and 5 genes.
The model file names no subsystems; reactions are grouped by the subsystem or pathway that their identifiers have in BiGG, VMH, KEGG or MetaCyc, so a group may be only a fragment of its pathway.

1. Acyl-CoA dehydrogenase (butanoyl-CoA) (ACOAD1), EC 1.3.99.2
   Crotonoyl-CoA + H+ + NADH → Butanoyl-CoA + NAD+  (cytosol)
   Genes: WP_015023807.1 or WP_015025764.1 or WP_015025889.1

2. Acyl-CoA dehydrogenase (hexanoyl-CoA) (ACOAD2), EC 1.3.1.44
   H+ + Trans-Hex-2-enoyl-CoA + NADH → Hexanoyl-CoA (n-C6:0CoA) + NAD+  (cytosol)
   Genes: WP_015023807.1 or WP_015025889.1

3. Fatty acid  CoA ligase  tetradecanoate (FACOAL140)
   ATP + CoA + Tetradecanoate (n-C14:0) → AMP + Diphosphate + Tetradecanoyl-CoA (n-C14:0CoA)  (cytosol)
   Genes: WP_051007923.1 or WP_083858464.1